Glycerophospholipid metabolism - Pseudalgibacter alginicilyticus
KEGG pathway ahz00564
Organism: Pseudalgibacter alginicilyticus (Prokaryotes > Bacteria > Bacteroidota > Pseudalgibacter)
Derived from the reference map by orthology, which does not show that the pathway is active here.
Class: Metabolism > Lipid metabolism

## Phosphatidylethanolamine (PE) biosynthesis, PA => PS => PE (module M00093, complete in this genome)
1. Phosphatidate => CDP-diacylglycerol. CTP + Phosphatidate <=> Diphosphate + CDP-diacylglycerol (R01799, EC 2.7.7.41). Catalysed by phosphatidate cytidylyltransferase: APS56_14110.
2. CDP-diacylglycerol => Phosphatidylserine. CDP-diacylglycerol + L-Serine <=> CMP + Phosphatidylserine (R01800, EC 2.7.8.8). Catalysed by CDP-diacylglycerol---serine O-phosphatidyltransferase: APS56_05210.
3. Phosphatidylserine => Phosphatidylethanolamine. Phosphatidylserine <=> Phosphatidylethanolamine + CO2 (R02055, EC 4.1.1.65). Catalysed by phosphatidylserine decarboxylase: APS56_14105.

## Further reactions
- 1,2-Diacyl-sn-glycerol => Phosphatidate. ATP + 1,2-Diacyl-sn-glycerol <=> ADP + Phosphatidate (R02240, EC 2.7.1.107). Catalysed by diacylglycerol kinase (ATP): APS56_02430.
- sn-Glycero-3-phosphocholine => sn-Glycerol 3-phosphate + Choline. sn-Glycero-3-phosphocholine + H2O <=> Choline + sn-Glycerol 3-phosphate (R01030, EC 3.1.4.46). Catalysed by glycerophosphoryl diester phosphodiesterase: APS56_03955, APS56_09050.
- sn-Glycerol 3-phosphate <=> Glycerone phosphate. sn-Glycerol 3-phosphate + NAD+ <=> Glycerone phosphate + NADH + H+ (R00842, EC 1.1.1.94). Catalysed by glycerol-3-phosphate dehydrogenase (NAD(P)+): APS56_10110.
- 1-Acyl-sn-glycerol 3-phosphate => Phosphatidate. Phosphatidate + CoA <=> 1-Acyl-sn-glycerol 3-phosphate + Acyl-CoA (R02241, EC 2.3.1.51). Catalysed by 1-acyl-sn-glycerol-3-phosphate acyltransferase: APS56_10345, APS56_10590.
- sn-Glycerol 3-phosphate <=> Glycerone phosphate. sn-Glycerol 3-phosphate + NADP+ <=> Glycerone phosphate + NADPH + H+ (R00844, EC 1.1.1.94). Catalysed by glycerol-3-phosphate dehydrogenase (NAD(P)+): APS56_10110.
- sn-Glycerol 3-phosphate <=> Glycerone phosphate. sn-Glycerol 3-phosphate + FAD <=> Glycerone phosphate + FADH2 (R00848, EC 1.1.5.3). Catalysed by glycerol-3-phosphate dehydrogenase: APS56_04550.
- sn-Glycero-3-phosphoethanolamine => Ethanolamine + sn-Glycerol 3-phosphate. sn-Glycero-3-phosphoethanolamine + H2O <=> Ethanolamine + sn-Glycerol 3-phosphate (R01470, EC 3.1.4.46). Catalysed by glycerophosphoryl diester phosphodiesterase: APS56_03955, APS56_09050.
- Phosphatidylglycerol => Cardiolipin. 2 Phosphatidylglycerol <=> Cardiolipin + Glycerol (R07390, EC 2.7.8.-). Catalysed by cardiolipin synthase A/B: APS56_00415.

## Modules complete in this genome
- Phosphatidylethanolamine (PE) biosynthesis, PA => PS => PE (M00093)
